MapMan bin: Secondary metabolism > terpenoids > carotenoid biosynthesis > carotenes > zeta-carotene isomerase (Z-ISO)
Species: Erigeron canadensis
Database: MapMan bin assignment (PLAZA 5.0)
Identifier: 9.1.6.1.3
Parent bin: Secondary metabolism > terpenoids > carotenoid biosynthesis > carotenes

Genes assigned to this bin (1):
- ECA238G2565
